A KEGG organism pathway
Organism: Xanthomonas theicola (Prokaryotes > Bacteria > other Gammaproteobacteria > Xanthomonas)
Genes are placed on KEGG's reference pathway by orthology. The organism may not use every step.
Only part of this genome's gene assignments is listed here.

## Reactions
Palmitoyl-CoA => Hexadecanoic acid. Palmitoyl-CoA + H2O <=> CoA + Hexadecanoic acid (R01274, EC 3.1.2.2, 3.1.2.20, 3.1.2.-). Catalysed by acyl-CoA thioesterase I: G4Q83_04500, G4Q83_21885; acyl-CoA thioesterase II: tesB (G4Q83_01045).
Stearoyl-CoA => Oleoyl-CoA. Stearoyl-CoA + 2 Ferrocytochrome b5 + Oxygen + 2 H+ <=> Oleoyl-CoA + 2 Ferricytochrome b5 + 2 H2O (R02222, EC 1.14.19.1). Catalysed by stearoyl-CoA desaturase (Delta-9 desaturase): G4Q83_11830, G4Q83_18640.
Palmitoyl-CoA => Palmitoleoyl-CoA. Palmitoyl-CoA + 2 Ferrocytochrome b5 + Oxygen + 2 H+ <=> Palmitoleoyl-CoA + 2 Ferricytochrome b5 + 2 H2O (R12173, EC 1.14.19.1). Catalysed by stearoyl-CoA desaturase (Delta-9 desaturase): G4Q83_11830, G4Q83_18640.

The pathway described above: Biosynthesis of unsaturated fatty acids - Xanthomonas theicola
KEGG pathway xth01040
Class: Metabolism > Lipid metabolism
